A KEGG organism pathway
Organism: Hevea brasiliensis (rubber tree) (Eukaryotes > Plants > Eudicots > Spurge family)
Projected from a reference pathway through KEGG orthologs, so not all of it need apply to this organism.

Reaction sequence 1
1. Geranylgeranyl diphosphate <=> ent-Copalyl diphosphate (R02068, EC 5.5.1.13). Catalysed by ent-copalyl diphosphate synthase: 110673038, 110644361, 110664957, 110643292, 110669087.
2. ent-Copalyl diphosphate => ent-Kaurene. ent-Copalyl diphosphate <=> ent-Kaurene + Diphosphate (R05092, EC 4.2.3.19). Catalysed by ent-kaurene synthase: 110667076, 110660499, 110660517, 110646746, 110672862, 110671325, 110662210, 110633380, 110633381.
3. ent-Kaurene => Kaur-16-en-18-ol. ent-Kaurene + [Reduced NADPH---hemoprotein reductase] + Oxygen <=> Kaur-16-en-18-ol + [Oxidized NADPH---hemoprotein reductase] + H2O (R06291, EC 1.14.14.86). Catalysed by ent-kaurene oxidase: 110636190, 110636133.
4. Kaur-16-en-18-ol => Kaur-16-en-18-al. Kaur-16-en-18-ol + [Reduced NADPH---hemoprotein reductase] + Oxygen <=> Kaur-16-en-18-al + [Oxidized NADPH---hemoprotein reductase] + 2 H2O (R06292, EC 1.14.14.86). Catalysed by ent-kaurene oxidase: 110636190, 110636133.
5. Kaur-16-en-18-al => Kaur-16-en-18-oic acid. Kaur-16-en-18-al + [Reduced NADPH---hemoprotein reductase] + Oxygen <=> Kaur-16-en-18-oic acid + [Oxidized NADPH---hemoprotein reductase] + H2O (R06293, EC 1.14.14.86). Catalysed by ent-kaurene oxidase: 110636190, 110636133.
6. Kaur-16-en-18-oic acid => ent-7alpha-Hydroxykaur-16-en-19-oic acid. Kaur-16-en-18-oic acid + [Reduced NADPH---hemoprotein reductase] + Oxygen <=> ent-7alpha-Hydroxykaur-16-en-19-oic acid + [Oxidized NADPH---hemoprotein reductase] + H2O (R06294, EC 1.14.14.107). Catalysed by ent-kaurenoic acid monooxygenase: 110652612, 110673668, 110640195, 110637522.
7. ent-7alpha-Hydroxykaur-16-en-19-oic acid => Gibberellin A12 aldehyde. ent-7alpha-Hydroxykaur-16-en-19-oic acid + [Reduced NADPH---hemoprotein reductase] + Oxygen <=> Gibberellin A12 aldehyde + [Oxidized NADPH---hemoprotein reductase] + 2 H2O (R06295, EC 1.14.14.107). Catalysed by ent-kaurenoic acid monooxygenase: 110652612, 110673668, 110640195, 110637522.
8. Gibberellin A12 aldehyde => Gibberellin A12. Gibberellin A12 aldehyde + [Reduced NADPH---hemoprotein reductase] + Oxygen <=> Gibberellin A12 + [Oxidized NADPH---hemoprotein reductase] + H2O (R06297, EC 1.14.14.107). Catalysed by ent-kaurenoic acid monooxygenase: 110652612, 110673668, 110640195, 110637522.

Reaction sequence 2
1. Gibberellin A12 => Gibberellin A15 open lactone. Gibberellin A12 + 2-Oxoglutarate + Oxygen <=> Gibberellin A15 open lactone + Succinate + CO2 (R06322, EC 1.14.11.12). Catalysed by gibberellin-44 dioxygenase: 110668987, 110644287, 110649749, 110669058, 110666996, 110645584, 110664416, 110670142, 110670153.
2. Gibberellin A15 open lactone => Gibberellin A24. Gibberellin A15 open lactone + 2-Oxoglutarate + Oxygen <=> Gibberellin A24 + Succinate + CO2 + H2O (R06323, EC 1.14.11.12). Catalysed by gibberellin-44 dioxygenase: 110668987, 110644287, 110649749, 110669058, 110666996, 110645584, 110664416, 110670142, 110670153.
3. Gibberellin A24 => Gibberellin A9. Gibberellin A24 <=> Gibberellin A9 + CO2 (R06326, EC 1.14.11.12). Catalysed by gibberellin-44 dioxygenase: 110668987, 110644287, 110649749, 110669058, 110666996, 110645584, 110664416, 110670142, 110670153.
4. Gibberellin A9 => Gibberellin A4. Gibberellin A9 + 2-Oxoglutarate + Oxygen <=> Gibberellin A4 + Succinate + CO2 (R06336, EC 1.14.11.15). Catalysed by gibberellin 3beta-dioxygenase: 110662275, 110660305, 110649991, 110662120, 110668006, 110668018, 110668019, 110668020, 110661628.
5. New starting compound: Gibberellin A53 => Gibberellin A44 diacid. Gibberellin A53 + 2-Oxoglutarate + Oxygen <=> Gibberellin A44 diacid + Succinate + CO2 (R05097, EC 1.14.11.12). Catalysed by gibberellin-44 dioxygenase: 110668987, 110644287, 110649749, 110669058, 110666996, 110645584, 110664416, 110670142, 110670153.
6. Gibberellin A44 diacid => Gibberellin A19. Gibberellin A44 diacid + 2-Oxoglutarate + Oxygen <=> Gibberellin A19 + Succinate + CO2 + H2O (R03806, EC 1.14.11.12). Catalysed by gibberellin-44 dioxygenase: 110668987, 110644287, 110649749, 110669058, 110666996, 110645584, 110664416, 110670142, 110670153.
7. Gibberellin A19 => Gibberellin A20. Gibberellin A19 + 2 2-Oxoglutarate + 2 Oxygen <=> Gibberellin A20 + 3 CO2 + 2 Succinate + H2O (R03807, EC 1.14.11.12). Catalysed by gibberellin-44 dioxygenase: 110668987, 110644287, 110649749, 110669058, 110666996, 110645584, 110664416, 110670142, 110670153.
8. Gibberellin A20 => Gibberellin A1. Gibberellin A20 + 2-Oxoglutarate + Oxygen <=> Gibberellin A1 + Succinate + CO2 (R03009, EC 1.14.11.15). Catalysed by gibberellin 3beta-dioxygenase: 110662275, 110660305, 110649991, 110662120, 110668006, 110668018, 110668019, 110668020, 110661628.

Further reactions
* Geranylgeranyl diphosphate <=> (E,E)-Geranyllinalool. Geranylgeranyl diphosphate + H2O <=> (E,E)-Geranyllinalool + Diphosphate (R10533, EC 4.2.3.144). Catalysed by geranyllinalool synthase: 110643009.
* (E,E)-Geranyllinalool <=> (E,E)-4,8,12-Trimethyltrideca-1,3,7,11-tetraene. (E,E)-Geranyllinalool + [Reduced NADPH---hemoprotein reductase] + Oxygen <=> (E,E)-4,8,12-Trimethyltrideca-1,3,7,11-tetraene + But-3-en-2-one + [Oxidized NADPH---hemoprotein reductase] + 2 H2O (R10562, EC 1.14.14.58). Catalysed by trimethyltridecatetraene/dimethylnonatriene synthase: 110667432.
* ent-7alpha-Hydroxykaur-16-en-19-oic acid => 6beta,7beta-Dihydroxykaurenoic acid. ent-7alpha-Hydroxykaur-16-en-19-oic acid + [Reduced NADPH---hemoprotein reductase] + Oxygen <=> 6beta,7beta-Dihydroxykaurenoic acid + [Oxidized NADPH---hemoprotein reductase] + H2O (R06296, EC 1.14.14.107). Catalysed by ent-kaurenoic acid monooxygenase: 110652612, 110673668, 110640195, 110637522.
* Gibberellin A4 => Gibberellin A34. Gibberellin A4 + 2-Oxoglutarate + Oxygen <=> Gibberellin A34 + Succinate + CO2 (R06338, EC 1.14.11.13). Catalysed by gibberellin 2beta-dioxygenase: 110669071, 110661811, 110664292, 110672963, 110656696, 110634989, 110641782, 110670971, 110633181, 110641333, 110636639, 110653648, 110653647.
* Gibberellin A34 <=> Gibberellin A34-catabolite (R06342, EC 1.14.11.13). Catalysed by gibberellin 2beta-dioxygenase: 110669071, 110661811, 110664292, 110672963, 110656696, 110634989, 110641782, 110670971, 110633181, 110641333, 110636639, 110653648, 110653647.
* Gibberellin A1 => Gibberellin A8. Gibberellin A1 + 2-Oxoglutarate + Oxygen <=> Gibberellin A8 + Succinate + CO2 (R03008, EC 1.14.11.13). Catalysed by gibberellin 2beta-dioxygenase: 110669071, 110661811, 110664292, 110672963, 110656696, 110634989, 110641782, 110670971, 110633181, 110641333, 110636639, 110653648, 110653647.
* Gibberellin A8 <=> Gibberellin A8-catabolite (R06345, EC 1.14.11.13). Catalysed by gibberellin 2beta-dioxygenase: 110669071, 110661811, 110664292, 110672963, 110656696, 110634989, 110641782, 110670971, 110633181, 110641333, 110636639, 110653648, 110653647.
* Gibberellin A20 => Gibberellin A29. Gibberellin A20 + 2-Oxoglutarate + Oxygen <=> Gibberellin A29 + Succinate + CO2 (R03809, EC 1.14.11.13). Catalysed by gibberellin 2beta-dioxygenase: 110669071, 110661811, 110664292, 110672963, 110656696, 110634989, 110641782, 110670971, 110633181, 110641333, 110636639, 110653648, 110653647.
* Gibberellin A29 <=> Gibberellin A29-catabolite (R06344, EC 1.14.11.13). Catalysed by gibberellin 2beta-dioxygenase: 110669071, 110661811, 110664292, 110672963, 110656696, 110634989, 110641782, 110670971, 110633181, 110641333, 110636639, 110653648, 110653647.
* Gibberellin A9 => Gibberellin A51. Gibberellin A9 + 2-Oxoglutarate + Oxygen <=> Gibberellin A51 + Succinate + CO2 (R06337, EC 1.14.11.13). Catalysed by gibberellin 2beta-dioxygenase: 110669071, 110661811, 110664292, 110672963, 110656696, 110634989, 110641782, 110670971, 110633181, 110641333, 110636639, 110653648, 110653647.
* Gibberellin A51 <=> Gibberellin A51-catabolite (R06343, EC 1.14.11.13). Catalysed by gibberellin 2beta-dioxygenase: 110669071, 110661811, 110664292, 110672963, 110656696, 110634989, 110641782, 110670971, 110633181, 110641333, 110636639, 110653648, 110653647.

The pathway described above: Diterpenoid biosynthesis - Hevea brasiliensis (rubber tree)
KEGG pathway hbr00904
Class: Metabolism > Metabolism of terpenoids and polyketides

Modules complete in this genome
* Gibberellin A12 biosynthesis, plants, GAPP => GA12 (M00927)
* Gibberellin A4/A1 biosynthesis, plants, GA12/GA53 => GA4/GA1 (M00928)
